GMP biosynthesis via salvage pathway in Streptococcus hillyeri

Class: Purine metabolism. Proteins placed by automatic annotation (unreviewed entries).

Sub-pathway: GMP from guanine
Step 1 of 1: hypoxanthine phosphoribosyltransferase (EC 2.4.2.8). Genes: hpt (EAF07_05395, A0A3L9DU79)
  GMP + diphosphate = guanine + 5-phospho-alpha-D-ribose 1-diphosphate [RHEA:25424]
  IMP + diphosphate = hypoxanthine + 5-phospho-alpha-D-ribose 1-diphosphate [RHEA:17973]
